Organism: Candidatus Galacturonatibacter soehngenii. Proteins placed by automatic annotation (unreviewed entries).

Sub-pathway: XMP from xanthine
Step 1 of 1: xanthine phosphoribosyltransferase (EC 2.4.2.22). Genes: xpt (F7O84_05370, A0A7V7QMC2)
  XMP + diphosphate = xanthine + 5-phospho-alpha-D-ribose 1-diphosphate [RHEA:10800]

Pathway: XMP biosynthesis via salvage pathway (purine metabolism) in Candidatus Galacturonatibacter soehngenii.
